Metabolic network seed_Opt85962_1 of Helicobacter pylori (strain ATCC 700392 / 26695) (Campylobacter pylori): one group of reactions.

- diphosphate phosphohydrolase (rxn00001): diphosphate + H2O => H(+) + 2 phosphate [cytoplasm]. Genes: peg.612
- UDP-2,3-bis[(3R)-3-hydroxymyristoyl]-alpha-D-glucosamine 2,3-bis[(3R)-3-hydroxymyristoyl]-beta-D-glucosaminyl 1-phosphate phosphohydrolase (rxn03130): UDP-2-N,3-O-bis[(3R)-3-hydroxytetradecanoyl]-alpha-D-glucosamine + H2O => UMP + 2 H(+) + 2-N,3-O-bis[(3R)-3-hydroxytetradecanoyl]-alpha-D-glucosaminyl 1-phosphate [cytoplasm]
- ATP phosphohydrolase (rxn00062): ATP + H2O => ADP + H(+) + phosphate [cytoplasm]
- CDP-Diacylglycerol pyrophostatase (n-C14:0) (rxn08200): CDP-1,2-ditetradecanoylglycerol + H2O => CMP + 1,2-ditetradecanoyl-sn-glycerol 3-phosphate [cytoplasm]. Genes: peg.862
- CDP-Diacylglycerol pyrophostatase (n-C14:1) (rxn08201): CDP-1,2-ditetradec-7-enoylglycerol + H2O => CMP + 1,2-ditetradec-7-enoyl-sn-glycerol 3-phosphate [cytoplasm]. Genes: peg.862
- CDP-Diacylglycerol pyrophostatase (n-C16:0) (rxn08202): CDP-1,2-dihexadecanoylglycerol + H2O => CMP + 1,2-dihexadecanoyl-sn-glycerol 3-phosphate [cytoplasm]. Genes: peg.862
- CDP-Diacylglycerol pyrophostatase (n-C16:1) (rxn08203): CDP-1,2-dihexadec-9-enoylglycerol + H2O => CMP + 1,2-dihexadec-9-enoyl-sn-glycerol 3-phosphate [cytoplasm]. Genes: peg.862
- CDP-Diacylglycerol pyrophostatase (n-C18:0) (rxn08204): 1,2-dioctadecanoyl-sn-glycero-3-cytidine 5'-diphosphate + H2O => CMP + 1,2-dioctadecanoyl-sn-glycerol 3-phosphate [cytoplasm]. Genes: peg.862
- CDP-Diacylglycerol pyrophostatase (n-C18:1) (rxn08205): CDP-1,2-dioctadec-11-enoylglycerol + H2O => CMP + 1,2-dioctadec-11-enoyl-sn-glycerol 3-phosphate [cytoplasm]. Genes: peg.862
- CDP-Diacylglycerol pyrophostatase (n-C12:0) (rxn08199): CDP-1,2-didodecanoylglycerol + H2O => CMP + H(+) + 1,2-didodecanoyl-sn-glycerol 3-phosphate [cytoplasm]. Genes: peg.862
- undecaprenyl-diphosphate phosphohydrolase (rxn03901): di-trans,octa-cis-undecaprenyl diphosphate + H2O => all-trans-undecaprenyl phosphate + H(+) + phosphate [cytoplasm]
- dUTP nucleotidohydrolase (rxn01519): dUTP + H2O => diphosphate + H(+) + dUMP [cytoplasm]. Genes: peg.856

Group: Hydrolases: acting on acid anhydrides (EC 3.6)
